Biosynthesis of various plant secondary metabolites - Lentzea guizhouensis
KEGG pathway led00999
Organism: Lentzea guizhouensis (Prokaryotes > Bacteria > Actinomycetota > Lentzea)
Derived from the reference map by orthology, which does not show that the pathway is active here.
Class: Metabolism > Biosynthesis of other secondary metabolites

[Reactions]
- L-Methionine => S-Adenosyl-L-methionine. Orthophosphate + Diphosphate + S-Adenosyl-L-methionine <=> ATP + L-Methionine + H2O (R00177, EC 2.5.1.6). Catalysed by S-adenosylmethionine synthetase: BBK82_45850.
- cis-beta-D-Glucosyl-2-hydroxycinnamate => cis-2-Hydroxycinnamate. cis-beta-D-Glucosyl-2-hydroxycinnamate + H2O <=> cis-2-Hydroxycinnamate + D-Glucose (R04998, EC 3.2.1.21). Catalysed by beta-glucosidase: BBK82_31745, BBK82_32445, BBK82_38100, BBK82_34210, BBK82_39655, BBK82_46875; beta-glucosidase: BBK82_00445, BBK82_23550, BBK82_14330, BBK82_28210, BBK82_39230.
